# RNA processing > RNA surveillance > exosome complex > EXO9 core complex > component RRP45

Organism: Citrus clementina
Source: MapMan bin assignment (PLAZA 5.0)

Genes assigned to this bin (2):
- Ciclev10023701m.g
- LOC18053073 (exosome complex component RRP45A)

Identifier: 16.4.1.1.5
Parent bin: RNA processing > RNA surveillance > exosome complex > EXO9 core complex
